Organism: Punica granatum
Source: MapMan bin assignment (PLAZA 5.0)

Genes assigned to this bin (1):
- PGR031G2829

MapMan bin: RNA processing > RNA surveillance > non-canonical RNA decapping and decay > decapping nuclease (DXO1)
Identifier: 16.4.3.1
Parent bin: RNA processing > RNA surveillance > non-canonical RNA decapping and decay
